Coenzyme M-coenzyme B heterodisulfide reduction in Methanoculleus sediminis

Class: Cofactor metabolism. Proteins placed by automatic annotation (unreviewed entries).

Other members. Genes: SZ63_02155 (A0A0H1R214), SZ63_02150 (A0A0H1R2H3), SZ63_02160 (A0A0H1R374)
